MapMan bin: Photosynthesis > calvin cycle > ribulose-1,5-bisphosphat carboxylase/oxygenase (RuBisCo) activity > RuBisCo regulation > carboxy-D-arabinitol-1-phosphatase (CA1PP)
Species: Daucus carota
Database: MapMan bin assignment (PLAZA 5.0)
Identifier: 1.2.1.3.4
Parent bin: Photosynthesis > calvin cycle > ribulose-1,5-bisphosphat carboxylase/oxygenase (RuBisCo) activity > RuBisCo regulation

Genes assigned to this bin (1):
- DCAR_012167
